Cell wall polysaccharide biosynthesis in Halosaccharopolyspora lacisalsi

Class: Cell wall biogenesis. Proteins placed by automatic annotation (unreviewed entries).

Other members. Genes: FHX42_000785 (A0A839DT53)
